Glycerophospholipid metabolism in Bifidobacterium pseudolongum PV8-2

Class: Membrane lipid metabolism. Proteins placed by automatic annotation (unreviewed entries).

Member: glycerol-3-phosphate dehydrogenase [NAD(P)(+)] (EC 1.1.1.94); glycerol-3-phosphate dehydrogenase (NAD(+)) (EC 1.1.1.8). Genes: gpsA (AH67_01265, A0A0A7I910)
  sn-glycerol 3-phosphate + NAD(+) = dihydroxyacetone phosphate + NADH + H(+) [RHEA:11092]
  sn-glycerol 3-phosphate + NADP(+) = dihydroxyacetone phosphate + NADPH + H(+) [RHEA:11096]
